L-arginine biosynthesis II (acetyl cycle) in Saccharina japonica
Subsystem of sjapgem S.japonica carotenoid curated, a genome-scale metabolic model of Saccharina japonica. It holds 9 reactions and 12 genes.

1. N-acetylornithine aminotransferase (ACETYLORNTRANSAM-RXN)
   N-acetyl-L-ornithine + 2-oxoglutarate ⇌ L-glutamate + N-acetyl-L-glutamate 5-semialdehyde  (cytosol)
   Genes: SJ07216

2. N-acetyl-gamma-glutamyl-phosphate reductase (N-ACETYLGLUTPREDUCT-RXN)
   phosphate + N-acetyl-L-glutamate 5-semialdehyde + NADP+ ⇌ N-acetylglutamyl-phosphate + H+ + NADPH  (cytosol)
   Genes: (SJ17774) or (SJ08677)

3. acetylglutamate kinase (ACETYLGLUTKIN-RXN)
   ATP + N-acetyl-L-glutamate ⇌ N-acetylglutamyl-phosphate + ADP  (cytosol)
   Genes: SJ09366

4. glutamate N-acetyltransferase (GLUTAMATE-N-ACETYLTRANSFERASE-RXN)
   L-glutamate + N-acetyl-L-ornithine → N-acetyl-L-glutamate + L-ornithine  (cytosol)
   Genes: (SJ22474) or (SJ18007)

5. N-acetylglutamate synthase (N-ACETYLTRANSFER-RXN)
   L-glutamate + acetyl-CoA ⇌ H+ + N-acetyl-L-glutamate + CoA  (cytosol)
   Genes: (SJ05827) or (SJ18007)

6. ornithine carbamoyltransferase (ORNCARBAMTRANSFER-RXN)
   carbamoyl phosphate + L-ornithine ⇌ phosphate + H+ + L-citrulline  (cytosol)
   Genes: SJ18541

7. argininosuccinate synthase (ARGSUCCINSYN-RXN)
   L-aspartate + L-citrulline + ATP → H+ + L-arginino-succinate + diphosphate + AMP  (cytosol)
   Genes: SJ10377

8. argininosuccinate lyase (ARGSUCCINLYA-RXN)
   L-arginino-succinate ⇌ L-arginine + fumarate  (cytosol)
   Genes: SJ20639

9. carbamoyl phosphate synthetase (CARBPSYN-RXN)
   2 ATP + L-glutamine + hydrogencarbonate + H2O → L-glutamate + carbamoyl phosphate + 2 ADP + phosphate + 2 H+  (cytosol)
   Genes: (SJ15949) or (SJ17851)